Pathway: Arabinogalactan biosynthesis - Mycobacterium - Corynebacterium pseudogenitalium
KEGG pathway cpsl00572
Organism: Corynebacterium pseudogenitalium (Prokaryotes > Bacteria > Actinomycetota > Corynebacterium)
Projected from a reference pathway through KEGG orthologs, so not all of it need apply to this organism.
Only part of this genome's gene assignments is listed here.
Class: Metabolism > Glycan biosynthesis and metabolism

[Galactofuranan biosynthesis, decaprenyl phosphate + UDP-GlcNAc (+ dTDP-Rha/UDP-Galf) => GL-5 (module M00888, partly present)]
1. Decaprenol phosphate + UDP-N-acetyl-D-glucosamine => GlcNAc-pyrophosphoryldecaprenol. Reaction R12075.
2. GlcNAc-pyrophosphoryldecaprenol + dTDP-L-rhamnose => Rhamnosyl-N-acetyl-glucosaminyl-decaprenyl diphosphate. Reaction R12077.
3. Rhamnosyl-N-acetyl-glucosaminyl-decaprenyl diphosphate + UDP-alpha-D-galactofuranose => Glycolipid 3. UDP-alpha-D-galactofuranose + Rhamnosyl-N-acetyl-glucosaminyl-decaprenyl diphosphate <=> UDP + Glycolipid 3 (R12078, EC 2.4.1.287). Catalysed by rhamnopyranosyl-N-acetylglucosaminyl-diphospho-decaprenol beta-1,3/1,4-galactofuranosyltransferase: KBP54_00580.
4. Glycolipid 3 => Glycolipid 4. UDP-alpha-D-galactofuranose + Glycolipid 3 <=> UDP + Glycolipid 4 (R12079, EC 2.4.1.287). Catalysed by rhamnopyranosyl-N-acetylglucosaminyl-diphospho-decaprenol beta-1,3/1,4-galactofuranosyltransferase: KBP54_00580.
5. Glycolipid 4 => Glycolipid 5. UDP-alpha-D-galactofuranose + Glycolipid 4 <=> UDP + Glycolipid 5 (R12080, EC 2.4.1.288). Catalysed by galactofuranosylgalactofuranosylrhamnosyl-N-acetylglucosaminyl-diphospho-decaprenol beta-1,5/1,6-galactofuranosyltransferase: KBP54_10145.

[Other genes on the map]
* KBP54_10130: hypothetical protein [K13687; EC 2.4.2.-]
* KBP54_02730: LCP family protein [K27775]
